One subsystem of EMBL GEMs Isobaculum melis DSM 13760, a genome-scale metabolic model of Isobaculum melis DSM 13760: 3 reactions and 3 genes.
The model file names no subsystems; reactions are grouped by the subsystem or pathway that their identifiers have in BiGG, VMH, KEGG or MetaCyc, so a group may be only a fragment of its pathway.

- ATP + Bicarbonate + Pyruvate -> ADP + H+ + Oxaloacetate + Phosphate in the cytosol. Pyruvate carboxylase (EC 6.4.1.1), encoded by WP_092651192.1 or WP_092653114.1.
- NAD+ + Dihydrolipoamide -> H+ + NADH + Lipoamide in the cytosol. Pyruvate dehydrogenase (dihydrolipoamide dehydrogenase) reversible (EC 1.8.1.4), encoded by WP_092651178.1.
- 2-Oxoglutarate + H+ + Lipoamide <-> CO2 + S Succinyldihydrolipoamide in the cytosol. Oxoglutarate dehydrogenase (lipoamide) (EC 1.2.4.2), no gene assigned.

Subsystem: TCA cycle